# Cell cycle organisation > mitosis and meiosis > meiotic recombination > meiotic crossover > FIGL1-FLIP meiotic crossover regulator complex

Organism: Brassica rapa
Source: MapMan bin assignment (PLAZA 5.0)

Cell cycle organisation > mitosis and meiosis > meiotic recombination > meiotic crossover > FIGL1-FLIP meiotic crossover regulator complex > ATPase component FIGL1 (1):
- BraA02t08517Z

Cell cycle organisation > mitosis and meiosis > meiotic recombination > meiotic crossover > FIGL1-FLIP meiotic crossover regulator complex > component FLIP (2):
- BraA08t35581Z
- BraA10t42581Z

Identifier: 13.3.5.5.5
Parent bin: Cell cycle organisation > mitosis and meiosis > meiotic recombination > meiotic crossover
Child terms with annotated genes: Cell cycle organisation > mitosis and meiosis > meiotic recombination > meiotic crossover > FIGL1-FLIP meiotic crossover regulator complex > ATPase component FIGL1 (1); Cell cycle organisation > mitosis and meiosis > meiotic recombination > meiotic crossover > FIGL1-FLIP meiotic crossover regulator complex > component FLIP (2)
